Coenzyme A biosynthesis in Candidatus Pantoea deserta

Class: Cofactor biosynthesis. Proteins placed by automatic annotation (unreviewed entries).

Sub-pathway: CoA from (R)-pantothenate
Step 1 of 5: pantothenate kinase (EC 2.7.1.33). Genes: coaA (BBB56_23230, A0A3N4N5W1)
  (R)-pantothenate + ATP = (R)-4'-phosphopantothenate + ADP + H(+) [RHEA:16373]
Step 3 of 5: phosphopantothenoylcysteine decarboxylase (EC 4.1.1.36); phosphopantothenate--cysteine ligase (CTP) (EC 6.3.2.5). Genes: coaBC (BBB56_11020, A0A3N4P7Z6)
  N-[(R)-4-phosphopantothenoyl]-L-cysteine + H(+) = (R)-4'-phosphopantetheine + CO2 [RHEA:16793]
  (R)-4'-phosphopantothenate + L-cysteine + CTP = N-[(R)-4-phosphopantothenoyl]-L-cysteine + CMP + diphosphate + H(+) [RHEA:19397]
Step 4 of 5: pantetheine-phosphate adenylyltransferase (EC 2.7.7.3). Genes: coaD (BBB56_11045, A0A3N4NX72)
  (R)-4'-phosphopantetheine + ATP + H(+) = 3'-dephospho-CoA + diphosphate [RHEA:19801]
Step 5 of 5: dephospho-CoA kinase (EC 2.7.1.24). Genes: coaE (BBB56_00470, A0A3N4P6Q4)
  3'-dephospho-CoA + ATP = ADP + CoA + H(+) [RHEA:18245]
